L-lysine biosynthesis via DAP pathway in Endomicrobium proavitum

Class: Amino-acid biosynthesis. Proteins placed by automatic annotation (unreviewed entries).

Sub-pathway: (S)-tetrahydrodipicolinate from L-aspartate
Step 1 of 4: aspartate kinase (EC 2.7.2.4). Genes: ask (Epro_1166, A0A0G3WKY7)
  L-aspartate + ATP = 4-phospho-L-aspartate + ADP [RHEA:23776]
Step 2 of 4: aspartate-semialdehyde dehydrogenase (EC 1.2.1.11). Genes: asd (Epro_0506, A0A0G3WJ14)
  L-aspartate 4-semialdehyde + phosphate + NADP(+) = 4-phospho-L-aspartate + NADPH + H(+) [RHEA:24284]
Step 3 of 4: 4-hydroxy-tetrahydrodipicolinate synthase (EC 4.3.3.7). Genes: dapA (Epro_0761, A0A0G3WJT2)
  L-aspartate 4-semialdehyde + pyruvate = (2S,4S)-4-hydroxy-2,3,4,5-tetrahydrodipicolinate + H2O + H(+) [RHEA:34171]
Step 4 of 4: 4-hydroxy-tetrahydrodipicolinate reductase (EC 1.17.1.8). Genes: dapB (Epro_0755, A0A0G3WKW3)
  (S)-2,3,4,5-tetrahydrodipicolinate + NADP(+) + H2O = (2S,4S)-4-hydroxy-2,3,4,5-tetrahydrodipicolinate + NADPH + H(+) [RHEA:35331]
  (S)-2,3,4,5-tetrahydrodipicolinate + NAD(+) + H2O = (2S,4S)-4-hydroxy-2,3,4,5-tetrahydrodipicolinate + NADH + H(+) [RHEA:35323]

Sub-pathway: DL-2,6-diaminopimelate from LL-2,6-diaminopimelate
Step 1 of 1: diaminopimelate epimerase (EC 5.1.1.7). Genes: dapF (Epro_0762, A0A0G3WHM1)
  (2S,6S)-2,6-diaminopimelate = meso-2,6-diaminopimelate [RHEA:15393]

Sub-pathway: L-lysine from DL-2,6-diaminopimelate
Step 1 of 1: diaminopimelate decarboxylase (EC 4.1.1.20). Genes: lysA (Epro_0763, A0A0G3WJU5)
  meso-2,6-diaminopimelate + H(+) = L-lysine + CO2 [RHEA:15101]
